Organism: Ananas comosus
Source: MapMan bin assignment (PLAZA 5.0)

Genes assigned to this bin (2):
- LOC109728107 (superoxide dismutase [Fe], chloroplastic)
- Aco009793

MapMan bin: Redox homeostasis > enzymatic reactive oxygen scavenging > superoxide dismutase activities > iron superoxide dismutase (FSD)
Identifier: 10.2.1.1
Parent bin: Redox homeostasis > enzymatic reactive oxygen scavenging > superoxide dismutase activities
